Organism: Rattus norvegicus (translated from human by orthology)
Modification: phosphorylation
Evidence: text mining, prediction, high-throughput screens or automatic expansion of pathway diagrams; not curated as such by hand; the effect may be indirect

Proteins and sites reported downstream:
Vasp: Ser154 [REACH; PMID 25850656]

Upstream protein: Adora2b